One subsystem of EMBL GEMs Thermobaculum terrenum ATCC BAA 798, a genome-scale metabolic model of Thermobaculum terrenum ATCC BAA 798: 4 reactions and 6 genes.
The model file names no subsystems; reactions are grouped by the subsystem or pathway that their identifiers have in BiGG, VMH, KEGG or MetaCyc, so a group may be only a fragment of its pathway.

reaction | equation | compartment | EC | gene rule | PMID
Glutamine synthetase | ATP + L-Glutamate + Ammonium -> ADP + L-Glutamine + H+ + Phosphate | cytosol | 6.3.1.2 | WP_012875331.1 or WP_012875332.1 | -
Glutaminase | L-Glutamine + H2O -> L-Glutamate + Ammonium | cytosol | 6.3.5.5 | WP_083768851.1 | -
Glutamate dehydrogenase  NAD | L-Glutamate + H2O + Nicotinamide adenine dinucleotide -> 2-Oxoglutarate + H+ + Nicotinamide adenine dinucleotide - reduced + Ammonium | cytosol | 1.4.1.4 | WP_012874757.1 | -
Glutamate synthase (NADPH) | 2-Oxoglutarate + L-Glutamine + H+ + Nicotinamide adenine dinucleotide phosphate - reduced -> 2 L-Glutamate + Nicotinamide adenine dinucleotide phosphate | cytosol | 1.4.1.13 | WP_012874429.1 and WP_012874430.1 | -

Genes: WP_012875331.1, WP_012875332.1, WP_012874757.1, WP_083768851.1, WP_012874429.1, WP_012874430.1

Subsystem: Glutamate metabolism